# Bacterial secretion system - Sneathia vaginalis
KEGG pathway sns03070
Organism: Sneathia vaginalis (Prokaryotes > Bacteria > Fusobacteriota > Sneathia)
The steps and any description are KEGG's general ones. This genome's genes are matched to them by orthology.
Class: Environmental Information Processing > Membrane transport

[Genes]
- VC03_03050: hypothetical protein [K03073]
- VC03_00620: preprotein translocase subunit SecY [K03076]
- VC03_03670: hypothetical protein [K03210]
- VC03_06470: membrane protein [K03217]
- secA (VC03_03205): preprotein translocase subunit SecA [K03070; EC 7.4.2.8]
- VC03_00785: signal recognition particle [K03106; EC 3.6.5.4]
